PlantSEED subsystem: Methionine and cysteine metabolism

Organism: Theobroma cacao. PlantSEED functional roles with their genes and reactions; genes were assigned by protein similarity to curated Arabidopsis enzymes.

1-aminocyclopropane-1-carboxylate synthase (EC 4.4.1.14)
  genes: Thecc1EG016338t1, Thecc1EG037704t1, Thecc1EG005265t1, Thecc1EG034637t1, Thecc1EG000860t1
  S-Adenosyl-L-methionine <=> H+ + 5-Methylthioadenosine + 1-Aminocyclopropane-1-carboxylate
5'-methylthioadenosine nucleosidase (EC 3.2.2.16)
  genes: Thecc1EG006702t1
  H2O + 5-Methylthioadenosine <=> Adenine + 5-Methylthio-D-ribose
5-methylthioribose kinase (EC 2.7.1.100)
  genes: Thecc1EG007155t1, Thecc1EG007151t1
  ATP + 5-Methylthio-D-ribose <=> ADP + H+ + methylthioribose-1-phosphate
Methylthioribose-1-phosphate isomerase (EC 5.3.1.23)
  genes: Thecc1EG037508t2
  methylthioribose-1-phosphate <=> methylthioribulose-1-phosphate
Methylthioribulose-1-phosphate dehydratase (EC 4.2.1.109)
  genes: Thecc1EG046722t1, Thecc1EG031540t1
  methylthioribulose-1-phosphate => H2O + 2,3-diketo5-methylthio-1-phosphopentane
2,3-diketo-5-methylthiopentyl-1-phosphate enolase-phosphatase (EC 3.1.3.77)
  genes: Thecc1EG046722t1, Thecc1EG031540t1
  2,3-diketo5-methylthio-1-phosphopentane <=> 2-Hydroxy-3-keto-5-methylthiopentenyl-1-phosphate
  H2O + 2-Hydroxy-3-keto-5-methylthiopentenyl-1-phosphate => Phosphate + 1,2-dihydroxy-3-keto-5-methylthiopentene
1,2-dihydroxy-3-keto-5-methylthiopentene dioxygenase (EC 1.13.11.54)
  genes: Thecc1EG020699t1, Thecc1EG020698t1
  O2 + 1,2-dihydroxy-3-keto-5-methylthiopentene => Formate + 2 H+ + 4-methylthio 2-oxobutyrate
Adenosylhomocysteinase (EC 3.3.1.1)
  genes: Thecc1EG014537t1, Thecc1EG020226t1
  H2O + S-Adenosyl-homocysteine <=> Homocysteine + Adenosine
Homocysteine S-methyltransferase (EC 2.1.1.10)
  genes: Thecc1EG004302t1, Thecc1EG009906t1, Thecc1EG020674t1
  S-Adenosyl-L-methionine + Homocysteine <=> S-Adenosyl-homocysteine + L-Methionine + H+
  Homocysteine + S-Methyl-L-methionine <=> 2 L-Methionine + H+
S-adenosylmethionine synthetase (EC 2.5.1.6)
  genes: Thecc1EG004913t2, Thecc1EG021477t1, Thecc1EG026823t1, Thecc1EG022268t1
  H2O + ATP + L-Methionine => Phosphate + PPi + S-Adenosyl-L-methionine
Homoserine kinase (EC 2.7.1.39)
  genes: Thecc1EG007575t1
  ATP + L-Homoserine <=> ADP + H+ + O-Phospho-L-homoserine
Cystathionine beta-lyase (EC 4.4.1.8)
  genes: Thecc1EG024360t1
  H2O + L-Cystathionine <=> NH3 + Pyruvate + Homocysteine
5-methyltetrahydropteroyltriglutamate--homocysteine methyltransferase (EC 2.1.1.14)
  genes: Thecc1EG025862t2, Thecc1EG041152t1
  Homocysteine + 5-Methyltetrahydropteroyltri-L-glutamate => L-Methionine + tetrahydropteroyl tri-L-glutamate
  Homocysteine + 5-Methyltetrahydrofolate => L-Methionine + Tetrahydrofolate
Methionine S-methyltransferase (EC 2.1.1.12)
  genes: Thecc1EG027147t1
  S-Adenosyl-L-methionine + L-Methionine <=> S-Adenosyl-homocysteine + S-Methyl-L-methionine
Cysteine synthase (EC 2.5.1.47)
  genes: Thecc1EG019851t2, Thecc1EG026423t2, Thecc1EG026413t2, Thecc1EG020629t1, Thecc1EG005308t1
  Acetyl-CoA + L-Serine + H2S <=> CoA + Acetate + L-Cysteine
Serine acetyltransferase (EC 2.3.1.30)
  genes: Thecc1EG037693t1, Thecc1EG030406t1, Thecc1EG030673t1, Thecc1EG000082t1
  Acetyl-CoA + L-Serine + H2S <=> CoA + Acetate + L-Cysteine

Class: Amino acids

MetaCyc pathways covered: S-adenosyl-L-methionine cycle II; S-methyl-L-methionine cycle; L-methionine biosynthesis II (plants); homocysteine and cysteine interconversion